Organism: Petrotoga halophila DSM 16923. Proteins placed by automatic annotation (unreviewed entries).

Sub-pathway: 5-amino-1-(5-phospho-D-ribosyl)imidazole-4-carboxamide from 5-amino-1-(5-phospho-D-ribosyl)imidazole-4-carboxylate
Step 1 of 2: phosphoribosylaminoimidazolesuccinocarboxamide synthase (EC 6.3.2.6). Genes: purC (AA81_12360, A0A2S5E9R0), purC (AA81_11110, A0A2S5ECN4)
  5-amino-1-(5-phospho-D-ribosyl)imidazole-4-carboxylate + L-aspartate + ATP = (2S)-2-[5-amino-1-(5-phospho-beta-D-ribosyl)imidazole-4-carboxamido]succinate + ADP + phosphate + 2 H(+) [RHEA:22628]
Step 2 of 2: adenylosuccinate lyase (EC 4.3.2.2). Genes: AA81_01365 (A0A2S5EKB2)
  N(6)-(1,2-dicarboxyethyl)-AMP = fumarate + AMP [RHEA:16853]
  (2S)-2-[5-amino-1-(5-phospho-beta-D-ribosyl)imidazole-4-carboxamido]succinate = 5-amino-1-(5-phospho-beta-D-ribosyl)imidazole-4-carboxamide + fumarate [RHEA:23920]
Step 2 of 2: adenylosuccinate lyase (EC 4.3.2.2). Genes: AA81_01350 (A0A2S5EKB6)
  (2S)-2-[5-amino-1-(5-phospho-beta-D-ribosyl)imidazole-4-carboxamido]succinate = 5-amino-1-(5-phospho-beta-D-ribosyl)imidazole-4-carboxamide + fumarate [RHEA:23920]
  N(6)-(1,2-dicarboxyethyl)-AMP = fumarate + AMP [RHEA:16853]

Sub-pathway: IMP from 5-formamido-1-(5-phospho-D-ribosyl)imidazole-4-carboxamide
Step 1 of 1: IMP cyclohydrolase (EC 3.5.4.10); phosphoribosylaminoimidazolecarboxamide formyltransferase (EC 2.1.2.3). Genes: purH (AA81_11070, A0A2S5ECI0)
  IMP + H2O = 5-formamido-1-(5-phospho-D-ribosyl)imidazole-4-carboxamide [RHEA:18445]
  (6R)-10-formyltetrahydrofolate + 5-amino-1-(5-phospho-beta-D-ribosyl)imidazole-4-carboxamide = 5-formamido-1-(5-phospho-D-ribosyl)imidazole-4-carboxamide + (6S)-5,6,7,8-tetrahydrofolate [RHEA:22192]

Sub-pathway: N(1)-(5-phospho-D-ribosyl)glycinamide from 5-phospho-alpha-D-ribose 1-diphosphate
Step 2 of 2: phosphoribosylamine--glycine ligase (EC 6.3.4.13). Genes: purD (AA81_11060, A0A2S5ECP5)
  5-phospho-beta-D-ribosylamine + glycine + ATP = N(1)-(5-phospho-beta-D-ribosyl)glycinamide + ADP + phosphate + H(+) [RHEA:17453]

Sub-pathway: N(2)-formyl-N(1)-(5-phospho-D-ribosyl)glycinamide from N(1)-(5-phospho-D-ribosyl)glycinamide (10-formyl THF route)
Step 1 of 1: phosphoribosylglycinamide formyltransferase 1 (EC 2.1.2.2). Genes: purN (AA81_11075, A0A2S5ECB8)
  N(1)-(5-phospho-beta-D-ribosyl)glycinamide + (6R)-10-formyltetrahydrofolate = N(2)-formyl-N(1)-(5-phospho-beta-D-ribosyl)glycinamide + (6S)-5,6,7,8-tetrahydrofolate + H(+) [RHEA:15053]

Sub-pathway: 5-amino-1-(5-phospho-D-ribosyl)imidazole from N(2)-formyl-N(1)-(5-phospho-D-ribosyl)glycinamide
Step 1 of 2: phosphoribosylformylglycinamidine synthase (EC 6.3.5.3). Genes: purL (AA81_12375, A0A2S5E9G4), purS (AA81_12365, A0A2S5E9K4), purS (AA81_11105, A0A2S5ECD1), purL (AA81_11095, A0A2S5ECH1)
  N(2)-formyl-N(1)-(5-phospho-beta-D-ribosyl)glycinamide + L-glutamine + ATP + H2O = 2-formamido-N(1)-(5-O-phospho-beta-D-ribosyl)acetamidine + L-glutamate + ADP + phosphate + H(+) [RHEA:17129]
Step 1 of 2: phosphoribosylformylglycinamidine synthase (EC 6.3.5.3); glutaminase (EC 3.5.1.2). Genes: purQ (AA81_12370, A0A2S5E9G5), purQ (AA81_11100, A0A2S5ECA4)
  N(2)-formyl-N(1)-(5-phospho-beta-D-ribosyl)glycinamide + L-glutamine + ATP + H2O = 2-formamido-N(1)-(5-O-phospho-beta-D-ribosyl)acetamidine + L-glutamate + ADP + phosphate + H(+) [RHEA:17129]
  L-glutamine + H2O = L-glutamate + NH4(+) [RHEA:15889]
Step 2 of 2: phosphoribosylformylglycinamidine cyclo-ligase (EC 6.3.3.1). Genes: purM (AA81_11080, A0A2S5ECB5)
  2-formamido-N(1)-(5-O-phospho-beta-D-ribosyl)acetamidine + ATP = 5-amino-1-(5-phospho-beta-D-ribosyl)imidazole + ADP + phosphate + H(+) [RHEA:23032]

Not placed at a step:
Other members. Genes: AA81_12380 (A0A2S5E9D5), AA81_11090 (A0A2S5ECC3)

Pathway: IMP biosynthesis via de novo pathway (purine metabolism) in Petrotoga halophila DSM 16923.
